L-tryptophan biosynthesis in Leifsonia aquatica

Class: Amino-acid biosynthesis. Proteins placed by automatic annotation (unreviewed entries).

Sub-pathway: L-tryptophan from chorismate
Step 1 of 5: anthranilate synthase (EC 4.1.3.27). Genes: trpE (FHX33_001344, A0A7W4UV32)
  chorismate + L-glutamine = anthranilate + pyruvate + L-glutamate + H(+) [RHEA:21732]
Step 2 of 5: anthranilate phosphoribosyltransferase (EC 2.4.2.18). Genes: trpD (FHX33_001481, A0A7W4UUV9)
  N-(5-phospho-beta-D-ribosyl)anthranilate + diphosphate = 5-phospho-alpha-D-ribose 1-diphosphate + anthranilate [RHEA:11768]
Step 3 of 5: phosphoribosylanthranilate isomerase (EC 5.3.1.24). Genes: trpF (FHX33_002654, A0A7W4UYF0)
  N-(5-phospho-beta-D-ribosyl)anthranilate = 1-(2-carboxyphenylamino)-1-deoxy-D-ribulose 5-phosphate [RHEA:21540]
Step 4 of 5: indole-3-glycerol-phosphate synthase (EC 4.1.1.48). Genes: FHX33_001341 (A0A7W4YJG0)
  1-(2-carboxyphenylamino)-1-deoxy-D-ribulose 5-phosphate + H(+) = (1S,2R)-1-C-(indol-3-yl)glycerol 3-phosphate + CO2 + H2O [RHEA:23476]
Step 5 of 5: tryptophan synthase (EC 4.2.1.20). Genes: trpB (FHX33_001340, A0A7W4YHU9), trpA (FHX33_001339, A0A7W4YIN0)
  (1S,2R)-1-C-(indol-3-yl)glycerol 3-phosphate + L-serine = D-glyceraldehyde 3-phosphate + L-tryptophan + H2O [RHEA:10532]
